Hydrogen sulfide biosynthesis in Geodermatophilus nigrescens

Class: Sulfur metabolism. Proteins placed by automatic annotation (unreviewed entries).

Sub-pathway: sulfite from sulfate
Step 2 of 3: adenylyl-sulfate kinase (EC 2.7.1.25). Genes: cysC (SAMN05444351_0845, A0A1M5ELY5)
  adenosine 5'-phosphosulfate + ATP = 3'-phosphoadenylyl sulfate + ADP + H(+) [RHEA:24152]
